MapMan bin: Protein biosynthesis > translation initiation > Pre-Initiation Complex (PIC) module > eIF2 Met-tRNA binding factor activity > eIF2-regulatory factor (eIF5C)
Species: Allium sativum
Database: MapMan bin assignment (PLAZA 5.0)
Identifier: 17.4.1.2.4
Parent bin: Protein biosynthesis > translation initiation > Pre-Initiation Complex (PIC) module > eIF2 Met-tRNA binding factor activity

Genes assigned to this bin (2):
- Asa1G02167
- Asa4G06320
